L-leucine biosynthesis in Martinezella miluonensis

Class: Amino-acid biosynthesis. Proteins placed by automatic annotation (unreviewed entries).

Sub-pathway: L-leucine from 3-methyl-2-oxobutanoate
Step 1 of 4: 2-isopropylmalate synthase (EC 2.3.3.13). Genes: leuA (GA0061102_1005137, A0A1C3USC3), leuA (GA0061102_103233, A0A1C3WK94)
  3-methyl-2-oxobutanoate + acetyl-CoA + H2O = (2S)-2-isopropylmalate + CoA + H(+) [RHEA:21524]
Step 2 of 4: 3-isopropylmalate dehydratase (EC 4.2.1.33). Genes: leuD (GA0061102_100874, A0A1C3V2T9), leuC (GA0061102_10161, A0A1C3VPA1)
  (2R,3S)-3-isopropylmalate = (2S)-2-isopropylmalate [RHEA:32287]
Step 3 of 4: 3-isopropylmalate dehydrogenase (EC 1.1.1.85). Genes: leuB (GA0061102_100876, A0A1C3V2K2)
  (2R,3S)-3-isopropylmalate + NAD(+) = 4-methyl-2-oxopentanoate + CO2 + NADH [RHEA:32271]
Step 4 of 4: branched-chain-amino-acid transaminase (EC 2.6.1.42). Genes: GA0061102_101877 (A0A1C3VVF3)
  L-leucine + 2-oxoglutarate = 4-methyl-2-oxopentanoate + L-glutamate [RHEA:18321]
  L-valine + 2-oxoglutarate = 3-methyl-2-oxobutanoate + L-glutamate [RHEA:24813]
  L-isoleucine + 2-oxoglutarate = (S)-3-methyl-2-oxopentanoate + L-glutamate [RHEA:24801]
